A KEGG organism pathway
Organism: Methylobacterium indicum (Prokaryotes > Bacteria > Alphaproteobacteria > Methylobacterium)
Genes are placed on KEGG's reference pathway by orthology. The organism may not use every step.

Reactions:
  5-Oxopentanoate <=> Glutarate. 5-Oxopentanoate + NAD+ + H2O <=> Glutarate + NADH + H+ (R02401, EC 1.2.1.20). Catalysed by succinate-semialdehyde dehydrogenase / glutarate-semialdehyde dehydrogenase: gabD-1 (mvi_09880), mvi_11480.
  Glutarate => Glutaryl-CoA. Glutarate + Succinyl-CoA <=> Glutaryl-CoA + Succinate (R13035, EC 2.8.3.-). Catalysed by glutaryl-CoA transferase: mvi_38510.
  Glutaryl-CoA => Crotonoyl-CoA. Glutaryl-CoA + Electron-transferring flavoprotein <=> Crotonoyl-CoA + Reduced electron-transferring flavoprotein + CO2 (R02488, EC 1.3.8.6). Catalysed by glutaryl-CoA dehydrogenase: mvi_63970, gcdH (mvi_19510).
  Crotonoyl-CoA => (S)-3-Hydroxybutanoyl-CoA. (S)-3-Hydroxybutanoyl-CoA <=> Crotonoyl-CoA + H2O (R03026, EC 4.2.1.17). Catalysed by enoyl-CoA hydratase: mvi_31980; 3-hydroxyacyl-CoA dehydrogenase / enoyl-CoA hydratase / 3-hydroxybutyryl-CoA epimerase: fadB_3 (mvi_40830).
  (S)-3-Hydroxybutanoyl-CoA <=> Acetoacetyl-CoA. (S)-3-Hydroxybutanoyl-CoA + NAD+ <=> Acetoacetyl-CoA + NADH + H+ (R01975, EC 1.1.1.35). Catalysed by 3-hydroxyacyl-CoA dehydrogenase / enoyl-CoA hydratase / 3-hydroxybutyryl-CoA epimerase: fadB_3.
  Acetoacetyl-CoA => Acetyl-CoA. 2 Acetyl-CoA <=> CoA + Acetoacetyl-CoA (R00238, EC 2.3.1.16, 2.3.1.9). Catalysed by acetyl-CoA C-acetyltransferase: mvi_47960, mvi_09970, phbA (mvi_34790), mvi_40850.
  L-Lysine <=> D-Lysine (R00460, EC 5.1.1.10). Catalysed by amino-acid racemase: mvi_01980.
  L-Pipecolate => (S)-2,3,4,5-Tetrahydropyridine-2-carboxylate. (S)-2,3,4,5-Tetrahydropyridine-2-carboxylate <=> L-Pipecolate (R08414). Catalysed by L-pipecolate oxidase: ordL (mvi_31920).
  L-2-Aminoadipate 6-semialdehyde <=> L-2-Aminoadipate (R13037). Catalysed by L-aminoadipate-semialdehyde dehydrogenase: mvi_02750.
  (R)-2-Hydroxyglutarate <=> 2-Oxoglutarate (R13036, EC 1.1.-.-). Catalysed by (R)-2-hydroxyglutarate dehydrogenase: mvi_01510.
  [Dihydrolipoyllysine-residue succinyltransferase] S-glutaryldihydrolipoyllysine => Glutaryl-CoA. Glutaryl-CoA + Enzyme N6-(dihydrolipoyl)lysine <=> CoA + [Dihydrolipoyllysine-residue succinyltransferase] S-glutaryldihydrolipoyllysine (R02571, EC 2.3.1.61). Catalysed by 2-oxoglutarate dehydrogenase E2 component (dihydrolipoamide succinyltransferase): sucB (mvi_17110).
  Enzyme N6-(dihydrolipoyl)lysine => Enzyme N6-(lipoyl)lysine. Enzyme N6-(dihydrolipoyl)lysine + NAD+ <=> Enzyme N6-(lipoyl)lysine + NADH + H+ (R07618, EC 1.8.1.4). Catalysed by dihydrolipoyl dehydrogenase: mvi_02200, lpdA_1 (mvi_04980), lpdA_2 (mvi_17130), mvi_27960, mvi_34140.
  L-Lysine <=> (3S)-3,6-Diaminohexanoate (R00461, EC 5.4.3.2). Catalysed by lysine 2,3-aminomutase: mvi_10780.
  (S)-5-Amino-3-oxohexanoic acid => Acetoacetate + L-3-Aminobutyryl-CoA. (S)-5-Amino-3-oxohexanoic acid + Acetyl-CoA <=> L-3-Aminobutyryl-CoA + Acetoacetate (R10564, EC 2.3.1.247). Catalysed by 3-keto-5-aminohexanoate cleavage enzyme: mvi_14970, mvi_39240, mvi_43550.
  D-Lysine <=> 6-Amino-2-oxohexanoate. D-Lysine + 2-Oxo acid <=> 6-Amino-2-oxohexanoate + D-Amino acid (R02851, EC 2.6.1.21). Catalysed by D-alanine transaminase: mvi_16390.
  4-Trimethylammoniobutanal => 4-Trimethylammoniobutanoate. 4-Trimethylammoniobutanal + NAD+ + H2O <=> 4-Trimethylammoniobutanoate + NADH + H+ (R03283, EC 1.2.1.3). Catalysed by aldehyde dehydrogenase (NAD+): mvi_56690, mvi_37880, mvi_38060.

The pathway described above: Lysine degradation - Methylobacterium indicum
KEGG pathway mind00310
Class: Metabolism > Amino acid metabolism
